Glycerolipid metabolism - Flavobacterium cyclinae
KEGG pathway fcc00561
Organism: Flavobacterium cyclinae (Prokaryotes > Bacteria > Bacteroidota > Flavobacterium)
Genes are placed on KEGG's reference pathway by orthology. The organism may not use every step.
Class: Metabolism > Lipid metabolism

[Reactions]
  1-Acyl-sn-glycerol 3-phosphate => Phosphatidate. Phosphatidate + CoA <=> 1-Acyl-sn-glycerol 3-phosphate + Acyl-CoA (R02241, EC 2.3.1.51). Catalysed by 1-acyl-sn-glycerol-3-phosphate acyltransferase: LOS86_00555, LOS86_00775.
  1,2-Diacyl-sn-glycerol => Phosphatidate. ATP + 1,2-Diacyl-sn-glycerol <=> ADP + Phosphatidate (R02240, EC 2.7.1.107). Catalysed by diacylglycerol kinase (ATP): LOS86_08630.
